Alanine and Aspartate Metabolism in Pseudoclavibacter helvolus G8
Subsystem of EMBL GEMs Pseudoclavibacter helvolus G8, a genome-scale metabolic model of Pseudoclavibacter helvolus G8. It holds 7 reactions and 10 genes.
The model file names no subsystems; reactions are grouped by the subsystem or pathway that their identifiers have in BiGG, VMH, KEGG or MetaCyc, so a group may be only a fragment of its pathway.

reaction | equation | compartment | EC | gene rule | PMID
ALAR: Alanine racemase | L-Alanine ⇌ D-Alanine | cytosol | 5.1.1.1 | WP_068494800.1 | -
ALATA_L: L-alanine transaminase | 2-Oxoglutarate + L-Alanine ⇌ L-Glutamate + Pyruvate | cytosol | 2.6.1.2 | WP_068494568.1 | -
ASPTA: Aspartate transaminase | 2-Oxoglutarate + L-Aspartate ⇌ L-Glutamate + Oxaloacetate | cytosol | 2.6.1.1 | WP_068482369.1 or WP_068492396.1 or WP_068493336.1 or WP_068493610.1 | -
ASNN: L-asparaginase | L-Asparagine + H2O → L-Aspartate + Ammonium | cytosol | 3.5.1.38 | WP_082775420.1 | -
ASNS1: Asparagine synthase (glutamine-hydrolysing) | L-Aspartate + ATP + L-Glutamine + H2O → AMP + L-Asparagine + L-Glutamate + H+ + Diphosphate | cytosol | 6.3.5.4 | WP_068494229.1 | -
ASPO1: L-aspartate oxidase | L-Aspartate + H2O + O2 → Hydrogen peroxide + Ammonium + Oxaloacetate | cytosol | 1.4.3.2 | WP_068478121.1 | -
ASPT: L-aspartase | L-Aspartate → Fumarate + Ammonium | cytosol | 4.3.1.1 | WP_068480279.1 | -

Genes: WP_068494800.1, WP_068494568.1, WP_082775420.1, WP_068494229.1, WP_068478121.1, WP_068480279.1, WP_068482369.1, WP_068492396.1, WP_068493336.1, WP_068493610.1